Organism: Chlamydomonas reinhardtii
Source: MapMan bin assignment (PLAZA 5.0)

Genes assigned to this bin (1):
- CHLRE_10g429880v5 (uncharacterized protein)

MapMan bin: Chromatin organisation > nucleosome remodeling > ISWI chromatin remodeling complexes > ISWI-CRA complex > component ARID5
Identifier: 12.4.2.3.2
Parent bin: Chromatin organisation > nucleosome remodeling > ISWI chromatin remodeling complexes > ISWI-CRA complex
